Organism: Brassica rapa
Source: MapMan bin assignment (PLAZA 5.0)

Dehydrogenase (9):
BraA03t09920Z BraA07t29743Z BraA07t28988Z BraA10t44571Z BraA06t27056Z BraA09t35974Z BraA08t32987Z BraA08t35370Z BraA08t34599Z

6-phosphogluconolactonase (9):
BraA09t36296Z, BraA06t26451Z, BraA09t41646Z, BraA06t26445Z, BraA06t26444Z, BraA01t02390Z, BraA06t26447Z, BraA06t26449Z, BraA06t24167Z

6-phosphogluconate dehydrogenase (4):
BraA04t17116Z, BraA05t23143Z, BraA09t37066Z, BraSC141t45623Z

MapMan bin: Carbohydrate metabolism > oxidative pentose phosphate pathway > oxidative phase
Identifier: 3.9.1
Parent bin: Carbohydrate metabolism > oxidative pentose phosphate pathway
Child terms with annotated genes: Carbohydrate metabolism > oxidative pentose phosphate pathway > oxidative phase > glucose-6-phosphate dehydrogenase (9); Carbohydrate metabolism > oxidative pentose phosphate pathway > oxidative phase > 6-phosphogluconolactonase (9); Carbohydrate metabolism > oxidative pentose phosphate pathway > oxidative phase > 6-phosphogluconate dehydrogenase (4)
